# Phytohormone action > abscisic acid > biosynthesis > neoxanthin cleavage protein

Organism: Elaeis guineensis
Source: MapMan bin assignment (PLAZA 5.0)

Genes assigned to this bin (3):
- p5.00_sc00026_p0064
- p5.00_sc00377_p0003
- p5.00_sc13228_p0001

Identifier: 11.1.1.4
Parent bin: Phytohormone action > abscisic acid > biosynthesis
